Pathway: Carbon fixation pathways in prokaryotes - Devosia rhodophyticola
KEGG pathway drp00720
Organism: Devosia rhodophyticola (Prokaryotes > Bacteria > Alphaproteobacteria > Devosia)
The steps and any description are KEGG's general ones. This genome's genes are matched to them by orthology.
Class: Metabolism > Energy metabolism

## Reductive citrate cycle (Arnon-Buchanan cycle) (module M00173, partly present)
1) Acetyl-CoA => Pyruvate. Reaction R01196 or R10866. No gene is listed for this step.
2) Pyruvate => Phosphoenolpyruvate. ATP + Pyruvate + Orthophosphate <=> AMP + Phosphoenolpyruvate + Diphosphate (R00206, EC 2.7.9.1). Catalysed by pyruvate, orthophosphate dikinase: PSQ90_12525.
3) Phosphoenolpyruvate => Oxaloacetate. Reaction R00345. No gene is listed for this step.
* Alternative to steps 2-3: Pyruvate => Oxaloacetate. ATP + Pyruvate + HCO3- <=> ADP + Orthophosphate + Oxaloacetate (R00344, EC 6.4.1.1). Catalysed by pyruvate carboxylase: pyc (PSQ90_09670).
4) Oxaloacetate => (S)-Malate. (S)-Malate + NAD+ <=> Oxaloacetate + NADH + H+ (R00342, EC 1.1.1.37). Catalysed by malate dehydrogenase: mdh (PSQ90_08900).
5) (S)-Malate <=> Fumarate. Reaction R01082. No gene is listed for this step.
6) Fumarate <=> Succinate. Quinone + Succinate <=> Hydroquinone + Fumarate (R02164, EC 1.3.5.1). Catalysed by succinate dehydrogenase flavoprotein subunit: sdhA (PSQ90_08865); succinate dehydrogenase iron-sulfur subunit: PSQ90_08880; succinate dehydrogenase cytochrome b subunit: sdhC (PSQ90_08855); succinate dehydrogenase membrane anchor subunit: sdhD (PSQ90_08860).
7) Succinate => Succinyl-CoA. ATP + Succinate + CoA <=> ADP + Orthophosphate + Succinyl-CoA (R00405, EC 6.2.1.5). Catalysed by succinyl-CoA synthetase alpha subunit: sucD (PSQ90_08910).
8) Succinyl-CoA => 2-Oxoglutarate. Reaction R01197. No gene is listed for this step.
9) 2-Oxoglutarate => Isocitrate. Isocitrate + NADP+ <=> 2-Oxoglutarate + CO2 + NADPH + H+ (R00267, EC 1.1.1.42). Catalysed by isocitrate dehydrogenase: PSQ90_14330.
10) Isocitrate => cis-Aconitate. Isocitrate <=> cis-Aconitate + H2O (R01900, EC 4.2.1.3). Catalysed by aconitate hydratase: acnA (PSQ90_08680).
11) cis-Aconitate => Citrate. Citrate <=> cis-Aconitate + H2O (R01325, EC 4.2.1.3). Catalysed by aconitate hydratase: acnA.
12) Citrate => (3S)-Citryl-CoA. Reaction R01322. No gene is listed for this step.
13) (3S)-Citryl-CoA => Oxaloacetate + Acetyl-CoA. Reaction R00354. No gene is listed for this step.

## Further reactions
* Acetyl-CoA => Malonyl-CoA. ATP + Acetyl-CoA + HCO3- <=> ADP + Orthophosphate + Malonyl-CoA (R00742, EC 6.4.1.2). Catalysed by acetyl-CoA carboxylase carboxyl transferase subunit alpha: PSQ90_10190; acetyl-CoA carboxylase carboxyl transferase subunit beta: accD (PSQ90_07030); acetyl-CoA carboxylase biotin carboxyl carrier protein: accB (PSQ90_15575).
* (S)-Methylmalonyl-CoA => (R)-Methylmalonyl-CoA. (R)-Methylmalonyl-CoA <=> (S)-Methylmalonyl-CoA (R02765, EC 5.1.99.1). Catalysed by methylmalonyl-CoA/ethylmalonyl-CoA epimerase: mce (PSQ90_06210).
* Acetoacetyl-CoA => Acetyl-CoA. 2 Acetyl-CoA <=> CoA + Acetoacetyl-CoA (R00238, EC 2.3.1.9). Catalysed by acetyl-CoA C-acetyltransferase: PSQ90_02040, PSQ90_06010, PSQ90_11200.
* 10-Formyltetrahydrofolate => 5,10-Methenyltetrahydrofolate. 5,10-Methenyltetrahydrofolate + H2O <=> 10-Formyltetrahydrofolate + H+ (R01655, EC 3.5.4.9). Catalysed by methylenetetrahydrofolate dehydrogenase (NADP+) / methenyltetrahydrofolate cyclohydrolase: PSQ90_14985, folD (PSQ90_16480).
* 5,10-Methenyltetrahydrofolate => 5,10-Methylenetetrahydrofolate. 5,10-Methylenetetrahydrofolate + NADP+ <=> 5,10-Methenyltetrahydrofolate + NADPH (R01220, EC 1.5.1.5). Catalysed by methylenetetrahydrofolate dehydrogenase (NADP+) / methenyltetrahydrofolate cyclohydrolase: PSQ90_14985, folD.
* 5,10-Methylenetetrahydrofolate => 5-Methyltetrahydrofolate. 5-Methyltetrahydrofolate + NAD+ <=> 5,10-Methylenetetrahydrofolate + NADH + H+ (R07168, EC 1.5.1.54). Catalysed by methylenetetrahydrofolate reductase (NADH): metF (PSQ90_13640).
* Acetate => Acetyl-CoA. ATP + Acetate + CoA <=> AMP + Diphosphate + Acetyl-CoA (R00235, EC 6.2.1.1). Catalysed by acetyl-CoA synthetase: PSQ90_02050, acs (PSQ90_14010).
